A KEGG organism pathway
Organism: Methylomonas montana (Prokaryotes > Bacteria > other Gammaproteobacteria > Methylomonas)
Projected from a reference pathway through KEGG orthologs, so not all of it need apply to this organism.

[Interactions and regulation (reference wiring, genes placed by orthology)]
- QZJ86_02790 [cheA]/QZJ86_09975 [cheA]/QZJ86_10185 [cheA] activates cheY group (cheY, QZJ86_09970 [cheY], QZJ86_10110 [cheY], QZJ86_10175 [cheY], QZJ86_18745 [cheY]), QZJ86_02795 [cheB] group (QZJ86_02795 [cheB], QZJ86_10015 [cheB], QZJ86_10155 [cheB], QZJ86_08930 [cheBR]) and QZJ86_17935 [cheV] by phosphorylation.
- QZJ86_02795 [cheB] group activates and inhibits QZJ86_00965 [mcp] group (QZJ86_00965 [mcp], QZJ86_07315 [mcp], QZJ86_09985 [mcp], QZJ86_10020 [mcp], QZJ86_10170 [mcp], QZJ86_10190 [mcp], QZJ86_11005 [mcp], QZJ86_12260 [mcp], QZJ86_14615 [mcp], QZJ86_18455 [mcp]) and QZJ86_05840 [aer] by demethylation.
- QZJ86_05840 [aer] activates the complex of QZJ86_02815 [cheW] group (QZJ86_02815 [cheW], QZJ86_02820 [cheW], QZJ86_09980 [cheW], QZJ86_09990 [cheW], QZJ86_10195 [cheW]) + QZJ86_02790 [cheA]/QZJ86_09975 [cheA]/QZJ86_10185 [cheA].
- QZJ86_00965 [mcp] group activates the complex of QZJ86_02815 [cheW] group + QZJ86_02790 [cheA]/QZJ86_09975 [cheA]/QZJ86_10185 [cheA].
- cheY group acts indirectly on the complex of fliN + fliM + fliG.
- The complex of fliN + fliM + fliG acts indirectly on the complex of motA/QZJ86_02800 [motA] + motD/motB.
- cheD/QZJ86_10160 [cheD] activates QZJ86_00965 [mcp] group and QZJ86_05840 [aer].
- QZJ86_10005 [cheR] group (QZJ86_10005 [cheR], QZJ86_10165 [cheR], QZJ86_17940 [cheR], QZJ86_08930 [cheBR]) activates and inhibits QZJ86_00965 [mcp] group and QZJ86_05840 [aer] by methylation.
- QZJ86_02785 [cheZ] inhibits cheY group by dephosphorylation.
- fliN inhibits cheY group by dephosphorylation.

[Genes]
- QZJ86_00965: methyl-accepting chemotaxis protein [K03406]
- QZJ86_07315: methyl-accepting chemotaxis protein [K03406]
- QZJ86_09985: methyl-accepting chemotaxis protein [K03406]
- QZJ86_10020: methyl-accepting chemotaxis protein [K03406]
- QZJ86_10170: methyl-accepting chemotaxis protein [K03406]
- QZJ86_10190: methyl-accepting chemotaxis protein [K03406]
- QZJ86_11005: methyl-accepting chemotaxis protein [K03406]
- QZJ86_12260: methyl-accepting chemotaxis protein [K03406]
- QZJ86_14615: methyl-accepting chemotaxis protein [K03406]
- QZJ86_18455: methyl-accepting chemotaxis protein [K03406]
- QZJ86_05840: PAS domain-containing methyl-accepting chemotaxis protein [K03776]
- QZJ86_02790: chemotaxis protein CheA [K03407; EC 2.7.13.3]
- QZJ86_09975: chemotaxis protein CheA [K03407; EC 2.7.13.3]
- QZJ86_10185: chemotaxis protein CheA [K03407; EC 2.7.13.3]
- QZJ86_02815: chemotaxis protein CheW [K03408]
- QZJ86_02820: chemotaxis protein CheW [K03408]
- QZJ86_09980: chemotaxis protein CheW [K03408]
- QZJ86_09990: chemotaxis protein CheW [K03408]
- QZJ86_10195: chemotaxis protein CheW [K03408]
- cheY (QZJ86_02780): chemotaxis response regulator CheY [K03413]
- QZJ86_09970: response regulator [K03413]
- QZJ86_10110: response regulator [K03413]
- QZJ86_10175: response regulator [K03413]
- QZJ86_18745: response regulator [K03413]
- QZJ86_02785: protein phosphatase CheZ [K03414]
- QZJ86_02795: chemotaxis response regulator protein-glutamate methylesterase [K03412; EC 3.1.1.61, 3.5.1.44]
- QZJ86_10015: chemotaxis response regulator protein-glutamate methylesterase [K03412; EC 3.1.1.61, 3.5.1.44]
- QZJ86_10155: chemotaxis response regulator protein-glutamate methylesterase [K03412; EC 3.1.1.61, 3.5.1.44]
- QZJ86_08930: chemotaxis protein CheB [K13924; EC 2.1.1.80, 3.1.1.61]
- QZJ86_17935: chemotaxis protein CheV [K03415]
- cheD (QZJ86_10010): chemoreceptor glutamine deamidase CheD [K03411; EC 3.5.1.44]
- QZJ86_10160: chemotaxis protein CheD [K03411; EC 3.5.1.44]
- QZJ86_10005: protein-glutamate O-methyltransferase CheR [K00575; EC 2.1.1.80]
- QZJ86_10165: protein-glutamate O-methyltransferase CheR [K00575; EC 2.1.1.80]
- QZJ86_17940: protein-glutamate O-methyltransferase CheR [K00575; EC 2.1.1.80]
- fliG (QZJ86_06760): flagellar motor switch protein FliG [K02410]
- fliM (QZJ86_02725): flagellar motor switch protein FliM [K02416]
- fliN (QZJ86_02730): flagellar motor switch protein FliN [K02417]
- QZJ86_02800: flagellar motor protein [K02556]
- motA (QZJ86_19160): flagellar motor stator protein MotA [K02556]
- motD (QZJ86_02805): flagellar motor protein MotD [K02557]
- motB (QZJ86_19165): flagellar motor protein MotB [K02557]

Name of this pathway: Bacterial chemotaxis - Methylomonas montana
KEGG pathway mmot02030
Class: Cellular Processes > Cell motility

Chemotaxis is the process by which cells sense chemical gradients in their environment and then move towards more favorable conditions. In chemotaxis, events at the receptors control autophosphorylation of the CheA histidine kinase, and the phosphohistidine is the substrate for the response regulator CheY, which catalyzes the transfer of the phosphoryl group to a conserved aspartate. The resulting CheY-P can interact with the switch mechanism in the motor. This interaction causes a change in behavior, such as in direction or speed of rotation of flagella.
